DTDP-L-rhamnose biosynthesis in Goekera deserti

Class: Carbohydrate biosynthesis. Proteins placed by automatic annotation (unreviewed entries).

Other members. Genes: rfbD (G1H19_00930, A0A7K3W7Y7)
